UMP biosynthesis via salvage pathway in Amborella trichopoda

Class: Pyrimidine metabolism. Proteins placed by automatic annotation (unreviewed entries).

Sub-pathway: UMP from uridine
Step 1 of 1: uridine/cytidine kinase (EC 2.7.1.48). Genes: AMTR_s00174p00068050 (U5CX30), AMTR_s00061p00164140 (U5D9I4), AMTR_s00013p00237060 (W1PRY0)
  uridine + ATP = UMP + ADP + H(+) [RHEA:16825]
  cytidine + ATP = CMP + ADP + H(+) [RHEA:24674]

Not placed at a step:
Other members. Genes: AMTR_s00012p00263630 (W1PJZ8)
